A KEGG organism pathway
Organism: Flavobacterium plurextorum (Prokaryotes > Bacteria > Bacteroidota > Flavobacterium)
Genes are placed on KEGG's reference pathway by orthology. The organism may not use every step.

## Reaction sequence 1
1. Nitrate => Nitrite. Nitrite + H2O + 2 Oxidized ferredoxin <=> Nitrate + 2 Reduced ferredoxin (R00791, EC 1.7.7.2). Catalysed by ferredoxin-nitrate reductase: NLG42_22250. Alternatively: Nitrite + Acceptor + H2O <=> Nitrate + Reduced acceptor (R00798, EC 1.7.99.-). Catalysed by assimilatory nitrate reductase catalytic subunit: NLG42_22325.
2. Nitrite => Ammonia. Ammonia + 2 H2O + 6 Oxidized ferredoxin <=> Nitrite + 6 Reduced ferredoxin + 6 H+ (R00790, EC 1.7.7.1). Catalysed by ferredoxin-nitrite reductase: NLG42_07245. Alternatively: Ammonia + 3 NAD+ + 2 H2O <=> Nitrite + 3 NADH + 3 H+ (R00787, EC 1.7.1.15). Catalysed by nitrite reductase (NADH) large subunit: nirB (NLG42_22200); nitrite reductase (NADH) small subunit: nirD (NLG42_22205).

## Reaction sequence 2
1. Nitrate <=> Nitrite. Reaction R00798 (NLG42_22325), as in step 1 of reaction sequence 1.
2. Nitrite => Nitric oxide. Nitric oxide + H2O + Ferricytochrome c <=> Nitrite + Ferrocytochrome c + H+ (R00783, EC 1.7.2.1). Catalysed by nitrite reductase (NO-forming): nirK (NLG42_12615). Alternatively: Nitric oxide + H2O + Oxidized azurin <=> Nitrite + Reduced azurin + H+ (R00785, EC 1.7.2.1). Catalysed by nitrite reductase (NO-forming): nirK.
3. Nitric oxide => Nitrous oxide. 2 Nitric oxide + 2 Ferrocytochrome c + 2 H+ <=> Nitrous oxide + 2 Ferricytochrome c + H2O (R00294, EC 1.7.2.5). Catalysed by nitric oxide reductase subunit B: NLG42_12590.
4. Nitrous oxide => Nitrogen. Nitrogen + 2 Ferricytochrome c + H2O <=> Nitrous oxide + 2 Ferrocytochrome c + 2 H+ (R02804, EC 1.7.2.4). Catalysed by nitrous-oxide reductase: nosZ (NLG42_18160).

## Further reactions
Ammonia => L-Glutamine. ATP + L-Glutamate + Ammonia <=> ADP + Orthophosphate + L-Glutamine (R00253, EC 6.3.1.2). Catalysed by glutamine synthetase: NLG42_12160, NLG42_12165.
L-Glutamate <=> Ammonia. L-Glutamate + NAD+ + H2O <=> 2-Oxoglutarate + Ammonia + NADH + H+ (R00243, EC 1.4.1.3). Catalysed by glutamate dehydrogenase (NAD(P)+): NLG42_19240.
L-Glutamate <=> Ammonia. L-Glutamate + NADP+ + H2O <=> 2-Oxoglutarate + Ammonia + NADPH + H+ (R00248, EC 1.4.1.13, 1.4.1.3, 1.4.1.4). Catalysed by glutamate dehydrogenase (NAD(P)+): NLG42_19240; glutamate dehydrogenase (NADP+): gdhA (NLG42_03490); glutamate synthase (NADPH) large chain: gltB (NLG42_11315); glutamate synthase (NADPH) small chain: NLG42_11310.
L-Glutamine => L-Glutamate. 2 L-Glutamate + NADP+ <=> L-Glutamine + 2-Oxoglutarate + NADPH + H+ (R00114, EC 1.4.1.13). Catalysed by glutamate synthase (NADPH) large chain: gltB; glutamate synthase (NADPH) small chain: NLG42_11310.
CO2 => HCO3-. HCO3- + H+ <=> CO2 + H2O (R10092, EC 4.2.1.1). Catalysed by carbonic anhydrase: can (NLG42_22830), NLG42_08500.

## Other genes on the map
NLG42_22340: MFS transporter [K02575]
NLG42_22225: MFS transporter [K02575]
NLG42_22335: MFS transporter [K02575]

## Compounds on the reference map, across all species
Oxygen; CO2; Ammonia; L-Glutamate; Formate; L-Glutamine; Nitrite; Carbamoyl phosphate; Hydroxylamine; Nitrate; HCO3-; Formamide; Nitric oxide; Nitrogen; Nitrile; Nitrous oxide; Cyanate; Carbamate; Hydrazine; Nitroalkane

This pathway is Nitrogen metabolism - Flavobacterium plurextorum.
KEGG pathway fplu00910
Class: Metabolism > Energy metabolism

The biological process of the nitrogen cycle is a complex interplay among many microorganisms catalyzing different reactions, where nitrogen is found in various oxidation states ranging from +5 in nitrate to -3 in ammonia. The core nitrogen cycle involves four reduction pathways and two oxidation pathways. Nitrogen fixation is the process of reducing atmospheric molecular nitrogen to ammonia, a biologically useful reduced form incorporated into amino acids and other vital compounds. The ability of fixing atmospheric nitrogen by the nitrogenase enzyme complex is present in restricted prokaryotes (diazotrophs). The other reduction pathways are assimilatory nitrate reduction and dissimilatory nitrate reduction both for conversion to ammonia, and denitrification. Denitrification is a respiration in which nitrate or nitrite is reduced as a terminal electron acceptor under low oxygen or anoxic conditions, producing gaseous nitrogen compounds (N2, NO and N2O) to the atmosphere. The two oxidation pathways are nitrification and anaerobic ammonium oxidation (anammox). Nitrification is the oxidation of ammonia (NH3) with oxygen into nitrite followed by the oxidation of nitrite into nitrate. The first step is performed by ammonia-oxidizing microorganisms (e.g., Nitrosomonas and Nitrosococcus) and the second step by nitrite-oxidizing microorganisms (e.g., Nitrobacter). Anammox is a biochemical process of oxidizing ammonium (NH4+) into dinitrogen gas (N2) using nitrite as an electron acceptor. It occurs in the anammoxosome, a membrane bound compartment inside the cytoplasm, of anammox bacteria (e.g., Planctomycetes).

## Modules complete in this genome
Assimilatory nitrate reduction, nitrate => ammonia (M00531)

## Related pathways
Arginine biosynthesis; Alanine, aspartate and glutamate metabolism; Cyanoamino acid metabolism; Glyoxylate and dicarboxylate metabolism; Methane metabolism; Other carbon fixation pathways
